L-methionine biosynthesis via de novo pathway in Sphingobium psychrophilum

Class: Amino-acid biosynthesis. Proteins placed by automatic annotation (unreviewed entries).

Sub-pathway: L-homocysteine from O-succinyl-L-homoserine
Step 1 of 1. Genes: metZ (HHL08_20840, A0A7X9ZUC8)
  O-succinyl-L-homoserine + hydrogen sulfide = L-homocysteine + succinate [RHEA:27826]

Sub-pathway: L-homoserine from L-aspartate
Step 1 of 3: aspartate kinase (EC 2.7.2.4). Genes: HHL08_02030 (A0A7X9ZQY3)
  L-aspartate + ATP = 4-phospho-L-aspartate + ADP [RHEA:23776]
Step 2 of 3: aspartate-semialdehyde dehydrogenase (EC 1.2.1.11). Genes: asd (HHL08_14195, A0A7X9WWP3)
  L-aspartate 4-semialdehyde + phosphate + NADP(+) = 4-phospho-L-aspartate + NADPH + H(+) [RHEA:24284]

Sub-pathway: O-acetyl-L-homoserine from L-homoserine
Step 1 of 1: homoserine O-acetyltransferase (EC 2.3.1.31). Genes: metXA (HHL08_10885, A0A7X9WVF7)
  L-homoserine + acetyl-CoA = O-acetyl-L-homoserine + CoA [RHEA:13701]

Not placed at a step:
Other members. Genes: HHL08_17545 (A0A7X9ZTS2)
